Pyruvate fermentation to lactate in Weissella cibaria

Class: Fermentation. Proteins placed by automatic annotation (unreviewed entries).

Sub-pathway: (S)-lactate from pyruvate
Step 1 of 1: L-lactate dehydrogenase (EC 1.1.1.27). Genes: ldh_2 (QX99_02234, A0A0D1KFX7), ldh_1 (QX99_00362, A0A0D1M2E9)
  (S)-lactate + NAD(+) = pyruvate + NADH + H(+) [RHEA:23444]
